Organism: Mus musculus
Source: Rat Genome Database disease ontology annotations
Evidence codes: ISO sequence orthology

Genes annotated directly (1):
- Retreg1 (reticulophagy regulator 1): ISO from OMIA PMID:15971901

Disease: Vesicoureteral Reflux 5
Identifier: DOID:9003855
Synonyms: VUR5
Parent terms: is a vesicoureteral reflux
